# Carbohydrate metabolism > nucleotide sugar biosynthesis > UDP-D-xylose biosynthesis > UDP-D-apiose / UPD-D-xylose synthetase

Organism: Marchantia polymorpha
Source: MapMan bin assignment (PLAZA 5.0)

Genes assigned to this bin (1):
- Mapoly0019s0116

Identifier: 3.13.5.2
Parent bin: Carbohydrate metabolism > nucleotide sugar biosynthesis > UDP-D-xylose biosynthesis
